Propanoyl-CoA degradation in Bacteroides cellulosilyticus CL02T12C19

Class: Metabolic intermediate metabolism. Proteins placed by automatic annotation (unreviewed entries).

Sub-pathway: succinyl-CoA from propanoyl-CoA
Step 3 of 3: methylmalonyl-CoA mutase (EC 5.4.99.2). Genes: HMPREF1062_04994 (I9Q3W5)
  (R)-methylmalonyl-CoA = succinyl-CoA [RHEA:22888]
